A KEGG organism pathway
Organism: Streptomyces parvulus (Prokaryotes > Bacteria > Actinomycetota > Streptomyces)
Projected from a reference pathway through KEGG orthologs, so not all of it need apply to this organism.

Genes:
* Spa2297_06390: proteasome ATPase [K13527]
* Spa2297_06370: proteasome subunit alpha [K03432; EC 3.4.25.1]
* Spa2297_06375: proteasome subunit beta [K03433; EC 3.4.25.1]

The pathway described above: Proteasome - Streptomyces parvulus
KEGG pathway spav03050
Class: Genetic Information Processing > Folding, sorting and degradation
